AMP biosynthesis via salvage pathway in Juglans regia

Class: Purine metabolism. Proteins placed by automatic annotation (unreviewed entries).

Sub-pathway: AMP from adenine
Step 1 of 1: adenine phosphoribosyltransferase (EC 2.4.2.7). Genes: LOC108981946 (A0A2I4DNL9), LOC108992193 (A0A2I4ES30), LOC109011461 (A0A2I4GWE4), LOC109013120 (A0A2I4H3C1), LOC109013980 (A0A2I4H6P4)
  AMP + diphosphate = 5-phospho-alpha-D-ribose 1-diphosphate + adenine [RHEA:16609]

Sub-pathway: AMP from adenosine
Step 1 of 1: adenosine kinase (EC 2.7.1.20). Genes: LOC109008967 (A0A2I4GLQ1)
  adenosine + ATP = AMP + ADP + H(+) [RHEA:20824]
